# Lipoic acid metabolism - Pseudoalteromonas maricaloris DSM 15914
KEGG pathway pmaz00785
Organism: Pseudoalteromonas maricaloris DSM 15914 (Prokaryotes > Bacteria > other Gammaproteobacteria > Pseudoalteromonas)
Genes are placed on KEGG's reference pathway by orthology. The organism may not use every step.
Class: Metabolism > Metabolism of cofactors and vitamins

Pyruvate oxidation, pyruvate => acetyl-CoA (module M00307, complete in this genome)
Step 1: Pyruvate + Thiamin diphosphate => 2-(alpha-Hydroxyethyl)thiamine diphosphate. Pyruvate + Thiamin diphosphate <=> 2-(alpha-Hydroxyethyl)thiamine diphosphate + CO2 (R00014, EC 1.2.4.1). Catalysed by pyruvate dehydrogenase E1 component: aceE (R5H13_03850).
Step 2: 2-(alpha-Hydroxyethyl)thiamine diphosphate + Enzyme N6-(lipoyl)lysine <=> [Dihydrolipoyllysine-residue acetyltransferase] S-acetyldihydrolipoyllysine + Thiamin diphosphate (R03270, EC 1.2.4.1). Catalysed by pyruvate dehydrogenase E1 component: aceE.
Step 3: [Dihydrolipoyllysine-residue acetyltransferase] S-acetyldihydrolipoyllysine => Acetyl-CoA + Enzyme N6-(dihydrolipoyl)lysine. Acetyl-CoA + Enzyme N6-(dihydrolipoyl)lysine <=> CoA + [Dihydrolipoyllysine-residue acetyltransferase] S-acetyldihydrolipoyllysine (R02569, EC 2.3.1.12). Catalysed by pyruvate dehydrogenase E2 component (dihydrolipoyllysine-residue acetyltransferase): aceF (R5H13_03855).
* Alternative to steps 1-3: Pyruvate => Acetyl-CoA. Pyruvate + CoA + NAD+ <=> Acetyl-CoA + CO2 + NADH + H+ (R00209, EC 1.2.1.104). Catalysed by pyruvate dehydrogenase E1 component: aceE; dihydrolipoyl dehydrogenase: lpdA (R5H13_03860), R5H13_21980; pyruvate dehydrogenase E2 component (dihydrolipoyllysine-residue acetyltransferase): aceF.
Step 4: Enzyme N6-(dihydrolipoyl)lysine <=> Enzyme N6-(lipoyl)lysine. Enzyme N6-(dihydrolipoyl)lysine + NAD+ <=> Enzyme N6-(lipoyl)lysine + NADH + H+ (R07618, EC 1.8.1.4). Catalysed by dihydrolipoyl dehydrogenase: lpdA, R5H13_21980.

Lipoic acid biosynthesis, plants and bacteria, octanoyl-ACP => dihydrolipoyl-E2/H (module M00881, complete in this genome)
Step 1: Octanoyl-[acp] => [Lipoyl-carrier protein E2]-N6-octanoyl-L-lysine. Octanoyl-[acp] + Lipoyl-carrier protein E2 <=> [Lipoyl-carrier protein E2]-N6-octanoyl-L-lysine + Acyl-carrier protein (R12427, EC 2.3.1.181). Catalysed by lipoyl(octanoyl) transferase: lipB (R5H13_14065).
Step 2: [Lipoyl-carrier protein E2]-N6-octanoyl-L-lysine => Enzyme N6-(dihydrolipoyl)lysine. [Lipoyl-carrier protein E2]-N6-octanoyl-L-lysine + [Fe-S] cluster scaffold protein carrying a [4Fe-4S]2+ cluster + 2 S-Adenosyl-L-methionine + 2 Reduced [2Fe-2S] ferredoxin + 8 H+ <=> Enzyme N6-(dihydrolipoyl)lysine + [Fe-S] cluster scaffold protein + 2 Hydrogen sulfide + 4 Fe2+ + 2 L-Methionine + 2 5'-Deoxyadenosine + 2 Oxidized [2Fe-2S] ferredoxin (R12423, EC 2.8.1.8). Catalysed by lipoyl synthase: lipA (R5H13_14070).
Step 3: From the substrate of step 1: Octanoyl-[acp] => [Glycine cleavage system H]-N6-octanoyl-L-lysine. Octanoyl-[acp] + Glycine cleavage system H <=> [Glycine cleavage system H]-N6-octanoyl-L-lysine + Acyl-carrier protein (R12428, EC 2.3.1.181). Catalysed by lipoyl(octanoyl) transferase: lipB.
Step 4: [Glycine cleavage system H]-N6-octanoyl-L-lysine => Dihydrolipoylprotein. [Glycine cleavage system H]-N6-octanoyl-L-lysine + [Fe-S] cluster scaffold protein carrying a [4Fe-4S]2+ cluster + 2 S-Adenosyl-L-methionine + 2 Reduced [2Fe-2S] ferredoxin + 8 H+ <=> Dihydrolipoylprotein + [Fe-S] cluster scaffold protein + 2 Hydrogen sulfide + 4 Fe2+ + 2 L-Methionine + 2 5'-Deoxyadenosine + 2 Oxidized [2Fe-2S] ferredoxin (R12424, EC 2.8.1.8). Catalysed by lipoyl synthase: lipA.

Glycine cleavage system (module M00621, complete in this genome)
Step 1: Glycine + Lipoylprotein <=> [Protein]-S8-aminomethyldihydrolipoyllysine + CO2 (R03425, EC 1.4.4.2). Catalysed by glycine cleavage system P protein (glycine dehydrogenase): gcvP (R5H13_04270).
Step 2: [Protein]-S8-aminomethyldihydrolipoyllysine + Tetrahydrofolate <=> Dihydrolipoylprotein + 5,10-Methylenetetrahydrofolate + Ammonia (R04125, EC 2.1.2.10). Catalysed by glycine cleavage system T protein (aminomethyltransferase): gcvT (R5H13_04260).
Step 3: Dihydrolipoylprotein <=> Lipoylprotein. Dihydrolipoylprotein + NAD+ <=> Lipoylprotein + NADH + H+ (R03815, EC 1.8.1.4). Catalysed by dihydrolipoyl dehydrogenase: lpdA, R5H13_21980.
Step 4: From the substrate of step 2: Glycine + Tetrahydrofolate => Ammonia + 5,10-Methylenetetrahydrofolate. Glycine + Tetrahydrofolate + NAD+ <=> 5,10-Methylenetetrahydrofolate + Ammonia + CO2 + NADH + H+ (R01221, EC 1.4.1.27). Catalysed by glycine cleavage system P protein (glycine dehydrogenase): gcvP; dihydrolipoyl dehydrogenase: lpdA, R5H13_21980; glycine cleavage system T protein (aminomethyltransferase): gcvT; glycine cleavage system H protein: gcvH (R5H13_04265).

Further reactions
* Links Enzyme N6-(dihydrolipoyl)lysine + 2-Methylpropanoyl-CoA and [Dihydrolipoyllysine-residue (2-methylpropanoyl)transferase] S-(2-methylpropanoyl)dihydrolipoyllysine. 2-Methylpropanoyl-CoA + Enzyme N6-(dihydrolipoyl)lysine <=> CoA + [Dihydrolipoyllysine-residue (2-methylpropanoyl)transferase] S-(2-methylpropanoyl)dihydrolipoyllysine (R02662, EC 2.3.1.168). Catalysed by 2-oxoisovalerate dehydrogenase E2 component (dihydrolipoyl transacylase): R5H13_09790.
* Links Enzyme N6-(dihydrolipoyl)lysine + (S)-2-Methylbutanoyl-CoA and [Dihydrolipoyllysine-residue (2-methylpropanoyl)transferase] S-(2-methylbutanoyl)dihydrolipoyllysine. (S)-2-Methylbutanoyl-CoA + Enzyme N6-(dihydrolipoyl)lysine <=> CoA + [Dihydrolipoyllysine-residue (2-methylpropanoyl)transferase] S-(2-methylbutanoyl)dihydrolipoyllysine (R03174, EC 2.3.1.168). Catalysed by 2-oxoisovalerate dehydrogenase E2 component (dihydrolipoyl transacylase): R5H13_09790.
* Links Enzyme N6-(dihydrolipoyl)lysine + 3-Methylbutanoyl-CoA and [Dihydrolipoyllysine-residue (2-methylpropanoyl)transferase] S-(3-methylbutanoyl)dihydrolipoyllysine. 3-Methylbutanoyl-CoA + Enzyme N6-(dihydrolipoyl)lysine <=> CoA + [Dihydrolipoyllysine-residue (2-methylpropanoyl)transferase] S-(3-methylbutanoyl)dihydrolipoyllysine (R04097, EC 2.3.1.168). Catalysed by 2-oxoisovalerate dehydrogenase E2 component (dihydrolipoyl transacylase): R5H13_09790.
* 2-Oxoglutarate + Thiamin diphosphate => 3-Carboxy-1-hydroxypropyl-ThPP. 2-Oxoglutarate + Thiamin diphosphate <=> 3-Carboxy-1-hydroxypropyl-ThPP + CO2 (R00621, EC 1.2.4.2). Catalysed by 2-oxoglutarate dehydrogenase E1 component: sucA (R5H13_08685).
* 3-Carboxy-1-hydroxypropyl-ThPP + Enzyme N6-(lipoyl)lysine <=> [Dihydrolipoyllysine-residue succinyltransferase] S-succinyldihydrolipoyllysine + Thiamin diphosphate (R03316, EC 1.2.4.2). Catalysed by 2-oxoglutarate dehydrogenase E1 component: sucA.
* Links Thiamin diphosphate + 3-Methyl-2-oxobutanoic acid and 2-Methyl-1-hydroxypropyl-ThPP. 3-Methyl-2-oxobutanoic acid + Thiamin diphosphate <=> 2-Methyl-1-hydroxypropyl-ThPP + CO2 (R07599, EC 1.2.4.4). Catalysed by 2-oxoisovalerate dehydrogenase E1 component subunit alpha: R5H13_09800; 2-oxoisovalerate dehydrogenase E1 component subunit beta: R5H13_09795.
* Links 2-Methyl-1-hydroxypropyl-ThPP + Enzyme N6-(lipoyl)lysine and Thiamin diphosphate + [Dihydrolipoyllysine-residue (2-methylpropanoyl)transferase] S-(2-methylpropanoyl)dihydrolipoyllysine. 2-Methyl-1-hydroxypropyl-ThPP + Enzyme N6-(lipoyl)lysine <=> [Dihydrolipoyllysine-residue (2-methylpropanoyl)transferase] S-(2-methylpropanoyl)dihydrolipoyllysine + Thiamin diphosphate (R07600, EC 1.2.4.4). Catalysed by 2-oxoisovalerate dehydrogenase E1 component subunit alpha: R5H13_09800; 2-oxoisovalerate dehydrogenase E1 component subunit beta: R5H13_09795.
* Links Thiamin diphosphate + 4-Methyl-2-oxopentanoate and 3-Methyl-1-hydroxybutyl-ThPP. 4-Methyl-2-oxopentanoate + Thiamin diphosphate <=> 3-Methyl-1-hydroxybutyl-ThPP + CO2 (R07601, EC 1.2.4.4). Catalysed by 2-oxoisovalerate dehydrogenase E1 component subunit alpha: R5H13_09800; 2-oxoisovalerate dehydrogenase E1 component subunit beta: R5H13_09795.
* Links 3-Methyl-1-hydroxybutyl-ThPP + Enzyme N6-(lipoyl)lysine and Thiamin diphosphate + [Dihydrolipoyllysine-residue (2-methylpropanoyl)transferase] S-(3-methylbutanoyl)dihydrolipoyllysine. 3-Methyl-1-hydroxybutyl-ThPP + Enzyme N6-(lipoyl)lysine <=> [Dihydrolipoyllysine-residue (2-methylpropanoyl)transferase] S-(3-methylbutanoyl)dihydrolipoyllysine + Thiamin diphosphate (R07602, EC 1.2.4.4). Catalysed by 2-oxoisovalerate dehydrogenase E1 component subunit alpha: R5H13_09800; 2-oxoisovalerate dehydrogenase E1 component subunit beta: R5H13_09795.
* Links Thiamin diphosphate + (S)-3-Methyl-2-oxopentanoic acid and 2-Methyl-1-hydroxybutyl-ThPP. (S)-3-Methyl-2-oxopentanoic acid + Thiamin diphosphate <=> 2-Methyl-1-hydroxybutyl-ThPP + CO2 (R07603, EC 1.2.4.4). Catalysed by 2-oxoisovalerate dehydrogenase E1 component subunit alpha: R5H13_09800; 2-oxoisovalerate dehydrogenase E1 component subunit beta: R5H13_09795.
* Links 2-Methyl-1-hydroxybutyl-ThPP + Enzyme N6-(lipoyl)lysine and Thiamin diphosphate + [Dihydrolipoyllysine-residue (2-methylpropanoyl)transferase] S-(2-methylbutanoyl)dihydrolipoyllysine. 2-Methyl-1-hydroxybutyl-ThPP + Enzyme N6-(lipoyl)lysine <=> [Dihydrolipoyllysine-residue (2-methylpropanoyl)transferase] S-(2-methylbutanoyl)dihydrolipoyllysine + Thiamin diphosphate (R07604, EC 1.2.4.4). Catalysed by 2-oxoisovalerate dehydrogenase E1 component subunit alpha: R5H13_09800; 2-oxoisovalerate dehydrogenase E1 component subunit beta: R5H13_09795.
* [Dihydrolipoyllysine-residue succinyltransferase] S-glutaryldihydrolipoyllysine => Enzyme N6-(dihydrolipoyl)lysine + Glutaryl-CoA. Glutaryl-CoA + Enzyme N6-(dihydrolipoyl)lysine <=> CoA + [Dihydrolipoyllysine-residue succinyltransferase] S-glutaryldihydrolipoyllysine (R02571, EC 2.3.1.61). Catalysed by 2-oxoglutarate dehydrogenase E2 component (dihydrolipoamide succinyltransferase): odhB (R5H13_08690).
* [Dihydrolipoyllysine-residue succinyltransferase] S-succinyldihydrolipoyllysine => Succinyl-CoA + Enzyme N6-(dihydrolipoyl)lysine. Succinyl-CoA + Enzyme N6-(dihydrolipoyl)lysine <=> CoA + [Dihydrolipoyllysine-residue succinyltransferase] S-succinyldihydrolipoyllysine (R02570, EC 2.3.1.61). Catalysed by 2-oxoglutarate dehydrogenase E2 component (dihydrolipoamide succinyltransferase): odhB.

Modules complete in this genome
* Glycine cleavage system (M00621)
* Pyruvate oxidation, pyruvate => acetyl-CoA (M00307)
* Lipoic acid biosynthesis, plants and bacteria, octanoyl-ACP => dihydrolipoyl-E2/H (M00881)
